3-deoxy-D-manno-octulosonate biosynthesis in Kiloniella litopenaei

Class: Carbohydrate biosynthesis. Proteins placed by automatic annotation (unreviewed entries).

Sub-pathway: 3-deoxy-D-manno-octulosonate from D-ribulose 5-phosphate
Step 2 of 3: 3-deoxy-8-phosphooctulonate synthase (EC 2.5.1.55). Genes: kdsA (WH95_18075, A0A0M2R7K9)
  D-arabinose 5-phosphate + phosphoenolpyruvate + H2O = 3-deoxy-alpha-D-manno-2-octulosonate-8-phosphate + phosphate [RHEA:14053]
